Protein modification > lipidation > Cys-linked prenylation > type-I protein prenyltransferase heterodimer
Anthoceros agrestis, MapMan bin assignment (PLAZA 5.0)

Identifier: 18.3.2.1
Parent bin: Protein modification > lipidation > Cys-linked prenylation
Child terms with annotated genes: Protein modification > lipidation > Cys-linked prenylation > type-I protein prenyltransferase heterodimer > subunit alpha (2); Protein modification > lipidation > Cys-linked prenylation > type-I protein prenyltransferase heterodimer > subunit beta (2)

Protein modification > lipidation > Cys-linked prenylation > type-I protein prenyltransferase heterodimer > subunit alpha (2):
- AagrBONN_evm.TU.Sc2ySwM_117.2773
- AagrBONN_evm.TU.Sc2ySwM_228.2319

Protein modification > lipidation > Cys-linked prenylation > type-I protein prenyltransferase heterodimer > subunit beta (2):
AagrBONN_evm.TU.Sc2ySwM_117.2022, AagrBONN_evm.TU.Sc2ySwM_362.2940
